D-alanine biosynthesis in Corynebacterium comes

Class: Amino-acid biosynthesis. Proteins placed by automatic annotation (unreviewed entries).

Sub-pathway: D-alanine from L-alanine
Step 1 of 1: alanine racemase (EC 5.1.1.1). Genes: alr (CETAM_02580, A0A6B8VYM4)
  L-alanine = D-alanine [RHEA:20249]
